# Protein translocation > chloroplast > thylakoid membrane Sec1 translocation system > component SecE1

Organism: Zostera marina
Source: MapMan bin assignment (PLAZA 5.0)

Genes assigned to this bin (1):
- Zosma01g00500

Identifier: 23.1.5.3
Parent bin: Protein translocation > chloroplast > thylakoid membrane Sec1 translocation system
